Pathway: Vitamin digestion and absorption - Solenopsis invicta (red fire ant)
KEGG pathway soc04977
Organism: Solenopsis invicta (red fire ant) (Eukaryotes > Animals > Insects > Hymenoptera)
Genes are placed on KEGG's reference pathway by orthology. The organism may not use every step.
Class: Organismal Systems > Digestive system

Interactions and regulation (reference wiring, genes placed by orthology):
Key: -> activation, -| inhibition, => induced expression, =| repressed expression, --- binding, -+- dissociation, ..> indirect effect, -/- lost interaction, ... state change.
Cubn --- 105197205 [AMN]
Cyanocobalamin/Methylcobalamin/Cobamide coenzyme --- Cubn

Genes:
Cubn (105202355): cubilin isoform X1 [K14616]
105197205: protein amnionless-like [K18259]
MRP (105197472): multidrug resistance-associated protein 1 isoform X1 [K05665; EC 7.6.2.3]
